Aromatic Compound degradation in Fluoribacter dumoffii NY 23
Subsystem of EMBL GEMs Fluoribacter dumoffii NY 23, a genome-scale metabolic model of Fluoribacter dumoffii NY 23. It holds 4 reactions and 1 gene.
The model file names no subsystems; reactions are grouped by the subsystem or pathway that their identifiers have in BiGG, VMH, KEGG or MetaCyc, so a group may be only a fragment of its pathway.

reaction | equation | compartment | EC | gene rule | PMID
Benzoylsuccinyl-CoA thiolase | Coenzyme A + 4 H+ + O-Succinylbenzoyl-CoA <=> Succinyl-CoA + Benzoyl-CoA | cytosol | - | - | -
Succinyl:benzoate CoA transferase | 4 H+ + Succinyl-CoA + Benzoate <=> Succinate + Benzoyl-CoA | cytosol | - | - | -
Benzaldehyde dehydrogenase | H2O + Nicotinamide adenine dinucleotide + Benzaldehyde => 2 H+ + Nicotinamide adenine dinucleotide - reduced + Benzoate | cytosol | 1.2.1.29 | KYQ_RS15075 | -
VNDH 2 | H2O + Nicotinamide adenine dinucleotide + 4-Hydroxybenzaldehyde => 4-Hydroxybenzoate + 2 H+ + Nicotinamide adenine dinucleotide - reduced | cytosol | 1.2.1.64 | KYQ_RS15075 | -